A KEGG organism pathway
Organism: Lysinibacillus irui (Prokaryotes > Bacteria > Bacilli > Lysinibacillus)
Projected from a reference pathway through KEGG orthologs, so not all of it need apply to this organism.
Only part of this genome's gene assignments is listed here.

[Interactions and regulation (reference wiring, genes placed by orthology)]
  Sulfate/Thiosulfate is linked to the complex of OU989_17505 [cysA] + cysW + cysT (relation type not given).
  Orthophosphate is linked to the complex of pstB + pstA + pstC + OU989_14630 [pstS] (relation type not given).
  L-Glutamine is linked to the complex of OU989_18325 [glnQ] + OU989_18330 [glnP] + OU989_09935 [glnH]/OU989_18335 [glnH] (relation type not given).
  Hemine is linked to the complex of OU989_18860 [hrtA] + OU989_18865 [hrtB] (relation type not given).
  Spermidine/Putrescine is linked to the complex of OU989_03710 [potA] + OU989_03705 [potB] + OU989_03700 [potC] + OU989_03695 [potD] (relation type not given).
  Fe3+ is linked to the complex of OU989_00715 [afuC]/OU989_03820 [afuC]/OU989_06440 [afuC] + OU989_00710 [afuB] group (OU989_00710 [afuB], OU989_03825 [afuB], OU989_06450 [afuB], OU989_22860 [afuB]) + OU989_00720 [afuA] group (OU989_00720 [afuA], OU989_03830 [afuA], OU989_06445 [afuA], OU989_22865 [afuA]) (relation type not given).
  Molybdate is linked to the complex of modB + modA (relation type not given).
  L-Cystine is linked to the complex of OU989_21995 [tcyN] + OU989_22000 [tcyM] + OU989_22005 [tcyL] + OU989_22010 [tcyK] (relation type not given).
  Bacitracin is linked to the complex of OU989_00895 [bceA]/OU989_21665 [bceA] + OU989_00900 [bceB]/OU989_21660 [bceB] (relation type not given).
  L-Arginine/L-Lysine/L-Histidine is linked to the complex of OU989_00825 [artP] + OU989_00830 [artQ] + OU989_00835 [artR] (relation type not given).
  Maltose/Maltodextrin is linked to ugpC (relation type not given).
  Betaine/Choline/L-Proline is linked to the complex of OU989_06040 [proV] + OU989_06035 [proW] + OU989_03440 [proX]/OU989_06030 [proX] (relation type not given).
  Galactose oligosaccharide/Cyclomaltodextrin/Maltodextrin is linked to ugpC (relation type not given).
  L-Lysine is linked to the complex of OU989_10780 [lysY] + OU989_10775 [lysX2] + OU989_10770 [lysX1] (relation type not given).
  L-Valine/L-Leucine/L-Isoleucine is linked to the complex of OU989_11685 [livF]/OU989_21900 [livF] + OU989_11690 [livG]/OU989_21905 [livG] + OU989_11675 [livM]/OU989_21910 [livM] + OU989_11680 [livH]/OU989_21915 [livH] + OU989_11695 [livK]/OU989_21920 [livK] (relation type not given).
  Melibiose/Raffinose/Isomaltotriose is linked to the complex of ugpC + OU989_01410 [msmG] + OU989_01405 [msmF] + OU989_01400 [msmE] (relation type not given).
  Mannitol/D-Sorbitol is linked to ugpC (relation type not given).
  D-Methionine is linked to the complex of OU989_02130 [metN]/OU989_17765 [metN] + OU989_02125 [metI]/OU989_17760 [metI] + OU989_02135 [metQ]/OU989_17755 [metQ] (relation type not given).
  Sucrose/Maltose/alpha,alpha-Trehalose is linked to ugpC (relation type not given).
  Oligopeptide is linked to the complex of OU989_04370 [oppF]/OU989_08250 [oppF] + OU989_04375 [oppD]/OU989_08245 [oppD]/OU989_16940 [oppD] + OU989_04380 [oppC]/OU989_08240 [oppC] + OU989_04385 [oppB]/OU989_08235 [oppB] + OU989_04390 [oppA]/OU989_08230 [oppA] (relation type not given).
  Cellobiose is linked to ugpC (relation type not given).
  alpha-1,5-L-Arabinobiose/alpha-1,5-L-Arabinotriose/alpha-1,5-L-Arabinotetraose is linked to ugpC (relation type not given).
  Chitobiose is linked to ugpC (relation type not given).
  D-Glucose/D-Mannose is linked to ugpC (relation type not given).
  Adenosine/Inosine/Uridine is linked to the complex of OU989_05070 [bmpA]/OU989_06415 [bmpA] + OU989_05085 [nupC] + OU989_05075 [nupA] + OU989_05080 [nupB] (relation type not given).
  Zinc cation is linked to the complex of OU989_14775 [znuC] + OU989_14770 [znuB] + OU989_06490 [znuA]/OU989_16995 [znuA] (relation type not given).
  Zinc cation/Manganese/Fe2+ is linked to the complex of OU989_12965 [troB] + OU989_12955 [troD] + OU989_12960 [troC] + OU989_12970 [troA] (relation type not given).
  Cobalt ion is linked to the complex of cbiQ + OU989_13565 [cbiM] + OU989_13580 [cbiO] + OU989_13570 [cbiN] (relation type not given).
  Nickel is linked to the complex of cbiQ + OU989_13565 [cbiM] + OU989_13580 [cbiO] (relation type not given).
  Biotin is linked to OU989_08725 [bioY]/OU989_13645 [bioY]/OU989_19785 [bioY] (relation type not given).
  Biotin is linked to the complex of OU989_21490 [ecfT] + OU989_21500 [ecfA1] + OU989_08725 [bioY]/OU989_13645 [bioY]/OU989_19785 [bioY] + OU989_21495 [ecfA2] (relation type not given).

[Genes]
  OU989_11690: ABC transporter ATP-binding protein [K01995]
  OU989_21905: ABC transporter ATP-binding protein [K01995]
  OU989_11685: ABC transporter ATP-binding protein [K01996]
  OU989_21900: ABC transporter ATP-binding protein [K01996]
  OU989_11680: branched-chain amino acid ABC transporter permease [K01997]
  OU989_21915: branched-chain amino acid ABC transporter permease [K01997]
  OU989_11675: branched-chain amino acid ABC transporter permease [K01998]
  OU989_21910: branched-chain amino acid ABC transporter permease [K01998]
  OU989_11695: substrate-binding domain-containing protein [K01999]
  OU989_21920: ABC transporter substrate-binding protein [K01999]
  OU989_06040: glycine betaine/L-proline ABC transporter ATP-binding protein [K02000; EC 7.6.2.9]
  OU989_06035: proline/glycine betaine ABC transporter permease [K02001]
  OU989_03440: glycine betaine ABC transporter substrate-binding protein [K02002]
  OU989_06030: glycine betaine ABC transporter substrate-binding protein [K02002]
  OU989_13580: ATP-binding cassette domain-containing protein [K02006]
  OU989_13565: energy-coupling factor ABC transporter permease [K02007]
  cbiQ (OU989_13575): cobalt ECF transporter T component CbiQ [K02008]
  OU989_13570: energy-coupling factor ABC transporter substrate-binding protein [K02009]
  OU989_00715: ABC transporter ATP-binding protein [K02010; EC 7.2.2.7]
  OU989_03820: ABC transporter ATP-binding protein [K02010; EC 7.2.2.7]
  OU989_06440: ABC transporter ATP-binding protein [K02010; EC 7.2.2.7]
  OU989_00710: iron ABC transporter permease [K02011]
  OU989_03825: ABC transporter permease subunit [K02011]
  OU989_06450: iron ABC transporter permease [K02011]
  OU989_22860: iron ABC transporter permease [K02011]
  OU989_00720: extracellular solute-binding protein [K02012]
  OU989_03830: extracellular solute-binding protein [K02012]
  OU989_06445: ABC transporter substrate-binding protein [K02012]
  OU989_22865: ABC transporter substrate-binding protein [K02012]
  modB (OU989_12780): molybdate ABC transporter permease subunit [K02018]
  modA (OU989_12775): molybdate ABC transporter substrate-binding protein [K02020]
  pstB (OU989_14615): phosphate ABC transporter ATP-binding protein PstB [K02036; EC 7.3.2.1]
  pstC (OU989_14625): phosphate ABC transporter permease subunit PstC [K02037]
  pstA (OU989_14620): phosphate ABC transporter permease PstA [K02038]
  OU989_14630: PstS family phosphate ABC transporter substrate-binding protein [K02040]
  OU989_17505: sulfate/molybdate ABC transporter ATP-binding protein [K02045; EC 7.3.2.3]
  cysT (OU989_17495): sulfate ABC transporter permease subunit CysT [K02046]
  cysW (OU989_17500): sulfate ABC transporter permease subunit CysW [K02047]
  OU989_02130: ATP-binding cassette domain-containing protein [K02071]
  OU989_17765: methionine ABC transporter ATP-binding protein [K02071]
  OU989_02125: ABC transporter permease [K02072]
  OU989_17760: ABC transporter permease [K02072]
  OU989_02135: MetQ/NlpA family ABC transporter substrate-binding protein [K02073]
  OU989_17755: MetQ/NlpA family ABC transporter substrate-binding protein [K02073]
  OU989_08725: biotin transporter BioY [K03523]
  OU989_13645: biotin transporter BioY [K03523]
  OU989_19785: biotin transporter BioY [K03523]
  OU989_05070: BMP family protein [K07335]
  OU989_06415: BMP family ABC transporter substrate-binding protein [K07335]
  ftsX (OU989_03145): permease-like cell division protein FtsX [K09811]
  ftsE (OU989_03140): cell division ATP-binding protein FtsE [K09812]
  OU989_18865: ABC transporter permease [K09813]
  OU989_18860: ABC transporter ATP-binding protein [K09814; EC 7.6.2.-]
  OU989_06490: metal-binding protein ZinT [K09815]
  OU989_16995: zinc ABC transporter substrate-binding protein [K09815]
  OU989_14770: metal ABC transporter permease [K09816]
  OU989_14775: ABC transporter ATP-binding protein [K09817; EC 7.2.2.20]
  OU989_09935: basic amino acid ABC transporter substrate-binding protein [K10036]
  OU989_18335: transporter substrate-binding domain-containing protein [K10036]
  OU989_18330: amino acid ABC transporter permease [K10037]
  OU989_18325: amino acid ABC transporter ATP-binding protein [K10038; EC 7.4.2.1]
  ugpC (OU989_01430): sn-glycerol-3-phosphate ABC transporter ATP-binding protein UgpC [K10112; EC 7.5.2.-]
  OU989_01400: extracellular solute-binding protein [K10117]
  OU989_01405: sugar ABC transporter permease [K10118]
  OU989_01410: carbohydrate ABC transporter permease [K10119]
  OU989_04370: ATP-binding cassette domain-containing protein [K10823]
  OU989_08250: ATP-binding cassette domain-containing protein [K10823]
  OU989_06500: ABC transporter ATP-binding protein [K11050]
  OU989_06495: ABC transporter permease [K11051]
  OU989_03695: ABC transporter substrate-binding protein [K11069]
  OU989_03700: ABC transporter permease [K11070]
  OU989_03705: ABC transporter permease [K11071]
  OU989_03710: ABC transporter ATP-binding protein [K11072; EC 7.6.2.11]
  OU989_00895: ABC transporter ATP-binding protein [K11631]
  OU989_21665: ABC transporter ATP-binding protein [K11631]
  OU989_00900: ABC transporter permease [K11632]
  OU989_21660: ABC transporter permease [K11632]
  OU989_12970: zinc ABC transporter substrate-binding protein [K11707]
  OU989_12960: metal ABC transporter permease [K11708]
  OU989_12955: metal ABC transporter permease [K11709]
  OU989_12965: metal ABC transporter ATP-binding protein [K11710; EC 7.2.2.5]
  OU989_04390: peptide ABC transporter substrate-binding protein [K15580]
  OU989_08230: peptide ABC transporter substrate-binding protein [K15580]
  OU989_04385: ABC transporter permease [K15581]
  OU989_08235: ABC transporter permease [K15581]
  OU989_04380: ABC transporter permease [K15582]
  OU989_08240: ABC transporter permease [K15582]
  OU989_04375: ABC transporter ATP-binding protein [K15583]
  OU989_08245: ABC transporter ATP-binding protein [K15583]
  OU989_16940: ABC transporter ATP-binding protein [K15583]
  OU989_21490: energy-coupling factor transporter transmembrane protein EcfT [K16785]
  OU989_21500: energy-coupling factor ABC transporter ATP-binding protein [K16786; EC 7.-.-.-]
  OU989_21495: energy-coupling factor ABC transporter ATP-binding protein [K16787; EC 7.-.-.-]
  OU989_20415: ABC transporter permease [K16918]
  OU989_20420: ABC transporter ATP-binding protein [K16920]
  OU989_22010: transporter substrate-binding domain-containing protein [K16957]
  OU989_22005: amino acid ABC transporter permease [K16958]
  OU989_22000: amino acid ABC transporter permease [K16959]
  OU989_21995: amino acid ABC transporter ATP-binding protein [K16960; EC 7.4.2.1]
  OU989_10770: transporter substrate-binding domain-containing protein [K17073]
  OU989_10775: amino acid ABC transporter permease [K17074]
  OU989_10780: amino acid ABC transporter ATP-binding protein [K17076]
  OU989_00830: amino acid ABC transporter permease [K17077]
  OU989_07205: ABC transporter ATP-binding protein [K18104; EC 7.6.2.2]
  abc-f (OU989_20785): ABC-F type ribosomal protection protein [K18231]
  abc-f (OU989_21100): ABC-F type ribosomal protection protein [K18231]
  OU989_01870: ABC transporter ATP-binding protein [K18887]
  OU989_09125: ABC transporter ATP-binding protein [K18887]
  OU989_01875: ABC transporter ATP-binding protein [K18888]
  OU989_09130: ABC transporter ATP-binding protein [K18888]
  OU989_12740: ABC transporter ATP-binding protein [K18889]
  OU989_12735: ABC transporter ATP-binding protein [K18890]
  OU989_11155: Lsa family ABC-F type ribosomal protection protein [K19350]
  OU989_20915: ABC transporter ATP-binding protein [K20459]
  OU989_20910: ABC transporter permease [K20460]
  OU989_20905: ABC transporter permease [K20461]
  OU989_05200: lantibiotic protection ABC transporter ATP-binding protein [K20490]
  OU989_05205: lantibiotic immunity ABC transporter MutE/EpiE family permease subunit [K20491]
  OU989_05210: lantibiotic immunity ABC transporter MutG family permease subunit [K20492]
  OU989_00825: transporter substrate-binding domain-containing protein [K23059]
  OU989_00835: amino acid ABC transporter ATP-binding protein [K23060; EC 7.4.2.1]
  OU989_17490: sulfate ABC transporter substrate-binding protein [K23163]
  OU989_05080: ABC transporter permease [K23535]
  OU989_05085: ABC transporter permease [K23536]
  OU989_05075: ABC transporter ATP-binding protein [K23537]

Name of this pathway: ABC transporters - Lysinibacillus irui
KEGG pathway liu02010
Class: Environmental Information Processing > Membrane transport
